Lipid metabolism > glycerolipid biosynthesis > phosphatidylethanolamine > CDP-ethanolamine pathway > ethanolamine kinase
Carpinus fangiana, MapMan bin assignment (PLAZA 5.0)

Identifier: 5.2.4.1.2
Parent bin: Lipid metabolism > glycerolipid biosynthesis > phosphatidylethanolamine > CDP-ethanolamine pathway

Genes assigned to this bin (1):
- Cfa003355
